EMBL GEMs Saccharomonospora marina XMU15: Valine, leucine, and isoleucine metabolism
Organism: Saccharomonospora marina XMU15
19 reactions and 25 genes.
The model file names no subsystems; reactions are grouped by the subsystem or pathway that their identifiers have in BiGG, VMH, KEGG or MetaCyc, so a group may be only a fragment of its pathway.

- H2O + (S)-3-Hydroxyisobutyryl-CoA -> CoA + H+ + 3-Hydroxy-2-methylpropanoate in the cytosol. 3-hydroxyisobutyryl-CoA hydrolase (EC 3.1.2.4), encoded by WP_009156253.1.
- NAD+ + 3-Hydroxy-2-methylpropanoate -> H+ + NADH + (S)-Methylmalonate semialdehyde in the cytosol. 3-hydroxyisobutyrate dehydrogenase (EC 1.1.1.35), encoded by WP_009157041.1.
- H+ + 2 Pyruvate -> (S)-2-Acetolactate + CO2 in the cytosol. Acetolactate synthase (EC 2.2.1.6), encoded by WP_009153552.1 or (WP_009152933.1 and WP_009152934.1) or (WP_009152934.1 and WP_009155871.1) or (WP_009152934.1 and WP_083841050.1).
- O2 + 2 Isobutyryl-CoA -> 2 H2O + 2 2-Methylprop-2-enoyl-CoA in the cytosol. Acyl CoA dehydrogenase  isobutyryl CoA (EC 1.3.99.2), encoded by WP_009153876.1 or WP_009155886.1.
- (R)-2,3-Dihydroxy-3-methylbutanoate -> 3-Methyl-2-oxobutanoate + H2O in the cytosol. Dihydroxy-acid dehydratase (2,3-dihydroxy-3-methylbutanoate) (EC 4.2.1.9), encoded by WP_009152877.1 or WP_009152931.1 or WP_009155976.1 or WP_009156441.1.
- 3-Methyl-2-oxobutanoate + Acetyl-CoA + H2O -> 3-Carboxy-3-hydroxy-4-methylpentanoate + CoA + H+ in the cytosol. 2-isopropylmalate synthase (EC 2.3.3.13), encoded by WP_009152940.1 or WP_009156614.1.
- 2-Isopropylmaleate + H2O <-> 3-Carboxy-3-hydroxy-4-methylpentanoate in the cytosol. 2-isopropylmalate hydratase (EC 4.2.1.33), encoded by WP_009152946.1 and WP_009152947.1.
- H2O + NAD+ + L-Valine <-> 3-Methyl-2-oxobutanoate + H+ + NADH + Ammonium in the cytosol. Valine dehydrogenase (EC 1.4.1.23, 1.4.1.9), encoded by WP_009155439.1.
- 2-Oxoglutarate + L-Valine <-> 3-Methyl-2-oxobutanoate + L-Glutamate in the cytosol. Valine transaminase (EC 2.6.1.6), encoded by WP_009153116.1 or WP_009154995.1.
- 2-Oxoglutarate + L-Isoleucine <-> (S)-3-Methyl-2-oxopentanoate + L-Glutamate in the cytosol. Isoleucine transaminase (EC 2.6.1.42), encoded by WP_009153116.1 or WP_009154995.1.
- 2-Oxoglutarate + L-Leucine <-> 4-Methyl-2-oxopentanoate + L-Glutamate in the cytosol. Leucine transaminase (EC 2.6.1.67), encoded by WP_009153116.1 or WP_009154995.1.
- H2O + L-Leucine + NAD+ <-> 4-Methyl-2-oxopentanoate + H+ + NADH + Ammonium in the cytosol. L leucine dehydrogenase (EC 1.4.1.9), encoded by WP_009155439.1.
- 3-Carboxy-2-hydroxy-4-methylpentanoate + NAD+ -> 3-Carboxy-4-methyl-2-oxopentanoate + H+ + NADH in the cytosol. 3-isopropylmalate dehydrogenase (EC 1.1.1.85), encoded by WP_009152938.1 or WP_009153728.1.
- 3-Carboxy-4-methyl-2-oxopentanoate + H+ -> 4-Methyl-2-oxopentanoate + CO2 in the cytosol. 2-Oxo-4-methyl-3-carboxypentanoate decarboxylation (EC 1.1.1.85), spontaneous (no gene).
- 3-Carboxy-2-hydroxy-4-methylpentanoate <-> 2-Isopropylmaleate + H2O in the cytosol. 3-isopropylmalate dehydratase (EC 4.2.1.33), encoded by WP_009152946.1 and WP_009152947.1.
- L-Threonine -> 2-Oxobutanoate + Ammonium in the cytosol. L-threonine deaminase (EC 4.3.1.19), encoded by WP_009156020.1 or WP_040925586.1.
- 2-Oxobutanoate + H+ + Pyruvate -> (S)-2-Aceto-2-hydroxybutanoate + CO2 in the cytosol. 2-aceto-2-hydroxybutanoate synthase (EC 2.2.1.6), no gene assigned.
- (S)-2-Aceto-2-hydroxybutanoate + H+ + NADPH <-> (R)-2,3-Dihydroxy-3-methylpentanoate + NADP+ in the cytosol. Ketol-acid reductoisomerase (2-Acetolactate) (EC 1.1.1.86), encoded by WP_009152935.1.
- (R)-2,3-Dihydroxy-3-methylpentanoate -> (S)-3-Methyl-2-oxopentanoate + H2O in the cytosol. Dihydroxy-acid dehydratase (2,3-dihydroxy-3-methylpentanoate) (EC 4.2.1.9), encoded by WP_009152931.1 or WP_009155976.1 or WP_009156441.1.

Genes: WP_009156253.1, WP_009153552.1, WP_009152933.1, WP_009152934.1, WP_009155871.1, WP_083841050.1, WP_009153876.1, WP_009155886.1, WP_009152877.1, WP_009152931.1, WP_009155976.1, WP_009156441.1, WP_009157041.1, WP_009153116.1, WP_009154995.1, WP_009152938.1, WP_009153728.1, WP_009152946.1, WP_009152947.1, WP_009152940.1, WP_009156614.1, WP_009152935.1, WP_009155439.1, WP_009156020.1, WP_040925586.1